Pseudomonas nicosulfuronedens S14 (Dengtongchu/Genome-metabolic-model): Methionine Metabolism
Organism: Pseudomonas nicosulfuronedens
15 reactions and 21 genes.
The model file names no subsystems; reactions are grouped by the subsystem or pathway that their identifiers have in BiGG, VMH, KEGG or MetaCyc, so a group may be only a fragment of its pathway.

- Acetyl-CoA + L-Homoserine -> O Acetyl L homoserine + CoA in the cytosol. Homoserine O trans acetylase (EC 2.3.1.31), encoded by NODE_2_length_738414_cov_42_341736_174 and NODE_2_length_738414_cov_42_341736_175.
- O Acetyl L homoserine + Hydrogen sulfide -> Acetate + H+ + L-Homocysteine in the cytosol. O acetylhomoserine  thiol  lyase (EC 2.5.1.49), encoded by NODE_3_length_709285_cov_42_703173_356 or NODE_8_length_224029_cov_42_417701_61.
- S-Adenosyl-L-homocysteine + H2O <-> Adenosine + L-Homocysteine in the cytosol. Adenosylhomocysteinase (EC 3.3.1.1), encoded by NODE_3_length_709285_cov_42_703173_308.
- L-Homocysteine + L-Serine -> L-Cystathionine + H2O in the cytosol. Cystathionine beta synthase (EC 4.2.1.22), encoded by NODE_2_length_738414_cov_42_341736_165.
- L-Cystathionine + H2O -> 2-Oxobutanoate + L-Cysteine + Ammonium in the cytosol. Cystathionine g lyase (EC 4.4.1.1), encoded by NODE_2_length_738414_cov_42_341736_164.
- S-Adenosyl-L-methionine + L-Homocysteine -> S-Adenosyl-L-homocysteine + H+ + L-Methionine in the cytosol. Homocysteine S-methyltransferase (EC 2.1.1.10), encoded by NODE_1_length_875225_cov_42_562440_165.
- S-Adenosyl-L-methionine + Cytosine <-> 5-Methylcytosine + S-Adenosyl-L-homocysteine + H+ in the cytosol. Cytosine 5 methyltransferase (EC 2.1.1.37), encoded by NODE_19_length_26419_cov_43_740187_21 or NODE_4_length_586607_cov_42_502454_203.
- ATP + H2O + L-Methionine -> S-Adenosyl-L-methionine + Phosphate + Diphosphate in the cytosol. Methionine adenosyltransferase (EC 2.5.1.6), encoded by NODE_3_length_709285_cov_42_703173_225 or NODE_3_length_709285_cov_42_703173_326.
- Hydrogen peroxide + L-Methionine -> H2O + L-Methionine Sulfoxide in the cytosol. Methionine oxidation (spontaneous), spontaneous (no gene).
- L-Methionine Sulfoxide + Reduced thioredoxin -> H2O + L-Methionine + Oxidized thioredoxin in the cytosol. L-methionine-S-oxide reductase (EC 1.8.4.13, 1.8.4.14), encoded by NODE_2_length_738414_cov_42_341736_254 or NODE_3_length_709285_cov_42_703173_68 or (NODE_16_length_80925_cov_41_382373_3 and NODE_2_length_738414_cov_42_341736_254) or (NODE_16_length_80925_cov_41_382373_3 and NODE_3_length_709285_cov_42_703173_355) or (NODE_16_length_80925_cov_41_382373_3 and NODE_9_length_189331_cov_42_463098_85) or (NODE_2_length_738414_cov_42_341736_254 and NODE_3_length_709285_cov_42_703173_362) or (NODE_3_length_709285_cov_42_703173_355 and NODE_3_length_709285_cov_42_703173_362) or (NODE_3_length_709285_cov_42_703173_362 and NODE_9_length_189331_cov_42_463098_85).
- Hydrogen peroxide + L-Methionine -> H2O + L-methionine-R-sulfoxide in the cytosol. Methionine oxidation 2 (spontaneous), spontaneous (no gene).
- L-methionine-R-sulfoxide + Reduced thioredoxin -> H2O + L-Methionine + Oxidized thioredoxin in the cytosol. L-methionine-R-sulfoxide reductase (EC 1.8.4.14), encoded by NODE_16_length_80925_cov_41_382373_8 or NODE_2_length_738414_cov_42_341736_254 or NODE_3_length_709285_cov_42_703173_68 or (NODE_16_length_80925_cov_41_382373_3 and NODE_2_length_738414_cov_42_341736_254) or (NODE_16_length_80925_cov_41_382373_3 and NODE_3_length_709285_cov_42_703173_355) or (NODE_16_length_80925_cov_41_382373_3 and NODE_9_length_189331_cov_42_463098_85) or (NODE_16_length_80925_cov_41_382373_8 and NODE_2_length_738414_cov_42_341736_254) or (NODE_16_length_80925_cov_41_382373_8 and NODE_3_length_709285_cov_42_703173_68) or (NODE_2_length_738414_cov_42_341736_254 and NODE_3_length_709285_cov_42_703173_362) or (NODE_3_length_709285_cov_42_703173_355 and NODE_3_length_709285_cov_42_703173_362) or (NODE_3_length_709285_cov_42_703173_362 and NODE_9_length_189331_cov_42_463098_85).
- 5-Methyltetrahydrofolate + L-Homocysteine -> H+ + L-Methionine + 5,6,7,8-Tetrahydrofolate in the cytosol. Methionine synthase (EC 2.1.1.13), encoded by NODE_1_length_875225_cov_42_562440_451 or NODE_5_length_437881_cov_41_577754_214.
- Hydrogen sulfide + O-Succinyl-L-homoserine <-> L-Homocysteine + Succinate + H+ in the cytosol. O succinylhomoserine lyase  H2S (EC 2.5.1.-, 2.5.1.48), no gene assigned.
- Hydrogen sulfide + O-Succinyl-L-homoserine <-> H+ + L-Homocysteine + Succinate in the cytosol. O-succinylhomoserine lyase (H2S) (EC 2.5.1.-, 2.5.1.48), encoded by NODE_3_length_709285_cov_42_703173_356.

Genes: NODE_3_length_709285_cov_42_703173_308, NODE_3_length_709285_cov_42_703173_356, NODE_8_length_224029_cov_42_417701_61, NODE_2_length_738414_cov_42_341736_164, NODE_2_length_738414_cov_42_341736_165, NODE_19_length_26419_cov_43_740187_21, NODE_4_length_586607_cov_42_502454_203, NODE_1_length_875225_cov_42_562440_165, NODE_2_length_738414_cov_42_341736_174, NODE_2_length_738414_cov_42_341736_175, NODE_3_length_709285_cov_42_703173_225, NODE_3_length_709285_cov_42_703173_326, NODE_1_length_875225_cov_42_562440_451, NODE_5_length_437881_cov_41_577754_214, NODE_2_length_738414_cov_42_341736_254, NODE_3_length_709285_cov_42_703173_68, NODE_16_length_80925_cov_41_382373_3, NODE_3_length_709285_cov_42_703173_355, NODE_9_length_189331_cov_42_463098_85, NODE_3_length_709285_cov_42_703173_362, NODE_16_length_80925_cov_41_382373_8